Pathway: O-Antigen nucleotide sugar biosynthesis - Corynebacterium durum
KEGG pathway cdur00541
Organism: Corynebacterium durum (Prokaryotes > Bacteria > Actinomycetota > Corynebacterium)
Genes are placed on KEGG's reference pathway by orthology. The organism may not use every step.
Class: Metabolism > Glycan biosynthesis and metabolism

dTDP-L-Rha biosynthesis, Glc-1P => dTDP-L-Rha (module M00793, complete in this genome)
(1) D-Glucose 1-phosphate => dTDP-glucose. dTTP + D-Glucose 1-phosphate <=> Diphosphate + dTDP-glucose (R02328, EC 2.7.7.24). Catalysed by glucose-1-phosphate thymidylyltransferase: rmlA (CDUR_01740).
(2) dTDP-glucose => dTDP-4-oxo-6-deoxy-D-glucose. dTDP-glucose <=> dTDP-4-oxo-6-deoxy-D-glucose + H2O (R06513, EC 4.2.1.46). Catalysed by dTDP-glucose 4,6-dehydratase: rmlB (CDUR_01730).
(3) dTDP-4-oxo-6-deoxy-D-glucose <=> dTDP-4-dehydro-beta-L-rhamnose (R06514, EC 5.1.3.13). Catalysed by dTDP-4-dehydrorhamnose 3,5-epimerase: novW (CDUR_01735).
(4) dTDP-4-dehydro-beta-L-rhamnose => dTDP-L-rhamnose. dTDP-L-rhamnose + NADP+ <=> dTDP-4-dehydro-beta-L-rhamnose + NADPH + H+ (R02777, EC 1.1.1.133). Catalysed by dTDP-4-dehydrorhamnose reductase: rmlD (CDUR_02985).

Further reactions
- UDP-glucose => UDP-glucuronate. UDP-glucose + H2O + 2 NAD+ <=> UDP-glucuronate + 2 NADH + 2 H+ (R00286, EC 1.1.1.22). Catalysed by UDPglucose 6-dehydrogenase: tuaD (CDUR_08490).
- D-Mannose 1-phosphate <=> GDP-mannose. GTP + D-Mannose 1-phosphate <=> Diphosphate + GDP-mannose (R00885, EC 2.7.7.13). Catalysed by mannose-1-phosphate guanylyltransferase: hddC (CDUR_02995).
- D-Glucose 1-phosphate <=> UDP-glucose. UTP + D-Glucose 1-phosphate <=> Diphosphate + UDP-glucose (R00289, EC 2.7.7.9). Catalysed by UTP--glucose-1-phosphate uridylyltransferase: gtaB (CDUR_04045).
- N-Acetyl-alpha-D-glucosamine 1-phosphate => UDP-N-acetyl-alpha-D-glucosamine. UTP + N-Acetyl-alpha-D-glucosamine 1-phosphate <=> Diphosphate + UDP-N-acetyl-alpha-D-glucosamine (R00416, EC 2.7.7.23). Catalysed by bifunctional UDP-N-acetylglucosamine pyrophosphorylase / glucosamine-1-phosphate N-acetyltransferase: glmU (CDUR_04325).

Modules complete in this genome
- dTDP-L-Rha biosynthesis, Glc-1P => dTDP-L-Rha (M00793)
